AGORA2 Cedecea davisae DSM 4568: Ascorbate and aldarate metabolism
Organism: Cedecea davisae DSM 4568
4 reactions and 5 genes.

reaction | equation | compartment | EC | gene rule | PMID
2-Dehydro-3-deoxy-L-arabinonate hydro-lyase | 2-Dehydro-3-deoxy-L-pentonate -> 2,5-Dioxopentanoate + Water | cytosol | 4.2.1.43 | g.32230.CDS.2424 | -
L-Arabinose:NAD+ 1-oxidoreductase | L-arabinose + Nicotinamide adenine dinucleotide <-> L-Arabinono-1,4-lactone + proton + Nicotinamide adenine dinucleotide - reduced | cytosol | 1.1.1.46 | g.32230.CDS.1880 or g.32230.CDS.1880 | -
L-ascorbate 6-phosphate lactonase | L-ascorbate-6-phosphate + Water -> 3-keto-L-gulonate-6-phosphate + proton | cytosol | 3.1.1.- | g.32230.CDS.25 | -
galactarate dehydratase | D-Galactarate -> 5-Dehydro-4-deoxy-D-glucarate + Water | cytosol | 4.2.1.42 | g.32230.CDS.2328 or g.32230.CDS.2555 | -

Genes: g.32230.CDS.2424, g.32230.CDS.1880, g.32230.CDS.25, g.32230.CDS.2328, g.32230.CDS.2555